Organism: Vicugna pacos. Proteins placed by automatic annotation (unreviewed entries).

Member: aldose 1-epimerase (EC 5.1.3.3). Genes: GALM (A0A6I9IM30)
  alpha-D-glucose = beta-D-glucose [RHEA:10264]
  alpha-D-galactose = beta-D-galactose [RHEA:28675]
Member: UDP-glucose--hexose-1-phosphate uridylyltransferase (EC 2.7.7.12). Genes: GALT (A0A6I9INQ3)
  alpha-D-galactose 1-phosphate + UDP-alpha-D-glucose = alpha-D-glucose 1-phosphate + UDP-alpha-D-galactose [RHEA:13989]
Member: UDP-glucose 4-epimerase (EC 5.1.3.2); UDP-N-acetylglucosamine 4-epimerase (EC 5.1.3.7). Genes: GALE (A0A6I9HXY3)
  UDP-alpha-D-glucose = UDP-alpha-D-galactose [RHEA:22168]
  UDP-N-acetyl-alpha-D-glucosamine = UDP-N-acetyl-alpha-D-galactosamine [RHEA:20517]

Pathway: galactose metabolism (carbohydrate metabolism) in Vicugna pacos.
